L-histidine biosynthesis in Solimonas terrae

Class: Amino-acid biosynthesis. Proteins placed by automatic annotation (unreviewed entries).

Sub-pathway: L-histidine from 5-phospho-alpha-D-ribose 1-diphosphate
Step 1 of 9: ATP phosphoribosyltransferase (EC 2.4.2.17). Genes: hisG (G7Y85_13635, A0A6M2BUY2)
  1-(5-phospho-beta-D-ribosyl)-ATP + diphosphate = 5-phospho-alpha-D-ribose 1-diphosphate + ATP [RHEA:18473]
Step 2 of 9: phosphoribosyl-ATP diphosphatase (EC 3.6.1.31). Genes: hisE (G7Y85_17380, A0A6M2BW39)
  1-(5-phospho-beta-D-ribosyl)-ATP + H2O = 1-(5-phospho-beta-D-ribosyl)-5'-AMP + diphosphate + H(+) [RHEA:22828]
Step 3 of 9: phosphoribosyl-AMP cyclohydrolase (EC 3.5.4.19); phosphoribosyl-ATP diphosphatase (EC 3.6.1.31). Genes: hisI (G7Y85_18865, A0A6M2BXD5)
  1-(5-phospho-beta-D-ribosyl)-5'-AMP + H2O = 1-(5-phospho-beta-D-ribosyl)-5-[(5-phospho-beta-D-ribosylamino)methylideneamino]imidazole-4-carboxamide [RHEA:20049]
  1-(5-phospho-beta-D-ribosyl)-ATP + H2O = 1-(5-phospho-beta-D-ribosyl)-5'-AMP + diphosphate + H(+) [RHEA:22828]
Step 4 of 9: 1-(5-phosphoribosyl)-5-[(5-phosphoribosylamino)methylideneamino]imidazole-4-carboxamide isomerase (EC 5.3.1.16). Genes: hisA (G7Y85_17370, A0A6M2BVN9)
  1-(5-phospho-beta-D-ribosyl)-5-[(5-phospho-beta-D-ribosylamino)methylideneamino]imidazole-4-carboxamide = 5-[(5-phospho-1-deoxy-D-ribulos-1-ylimino)methylamino]-1-(5-phospho-beta-D-ribosyl)imidazole-4-carboxamide [RHEA:15469]
Step 5 of 9: imidazole glycerol-phosphate synthase (EC 4.3.2.10). Genes: hisF (G7Y85_17375, A0A6M2BX99)
  5-[(5-phospho-1-deoxy-D-ribulos-1-ylimino)methylamino]-1-(5-phospho-beta-D-ribosyl)imidazole-4-carboxamide + L-glutamine = D-erythro-1-(imidazol-4-yl)glycerol 3-phosphate + 5-amino-1-(5-phospho-beta-D-ribosyl)imidazole-4-carboxamide + L-glutamate + H(+) [RHEA:24793]
Step 5 of 9: imidazole glycerol-phosphate synthase (EC 4.3.2.10); glutaminase (EC 3.5.1.2). Genes: hisH (G7Y85_17365, A0A6M2BXH8)
  5-[(5-phospho-1-deoxy-D-ribulos-1-ylimino)methylamino]-1-(5-phospho-beta-D-ribosyl)imidazole-4-carboxamide + L-glutamine = D-erythro-1-(imidazol-4-yl)glycerol 3-phosphate + 5-amino-1-(5-phospho-beta-D-ribosyl)imidazole-4-carboxamide + L-glutamate + H(+) [RHEA:24793]
  L-glutamine + H2O = L-glutamate + NH4(+) [RHEA:15889]
Step 6 of 9: imidazoleglycerol-phosphate dehydratase (EC 4.2.1.19). Genes: hisB (G7Y85_17360, A0A6M2BVG3)
  D-erythro-1-(imidazol-4-yl)glycerol 3-phosphate = 3-(imidazol-4-yl)-2-oxopropyl phosphate + H2O [RHEA:11040]
Step 7 of 9: histidinol-phosphate transaminase (EC 2.6.1.9). Genes: hisC (G7Y85_15555, A0A6M2BUM2)
  L-histidinol phosphate + 2-oxoglutarate = 3-(imidazol-4-yl)-2-oxopropyl phosphate + L-glutamate [RHEA:23744]
Step 9 of 9: histidinol dehydrogenase (EC 1.1.1.23). Genes: hisD (G7Y85_13630, A0A6M2BTM4)
  L-histidinol + 2 NAD(+) + H2O = L-histidine + 2 NADH + 3 H(+) [RHEA:20641]

Not placed at a step:
Other members. Genes: hisZ (G7Y85_03550, A0A6M2BP37)
